Organism: Methylophaga muralis. Proteins placed by automatic annotation (unreviewed entries).

Sub-pathway: CMP-3-deoxy-D-manno-octulosonate from 3-deoxy-D-manno-octulosonate and CTP
Step 1 of 1: 3-deoxy-manno-octulosonate cytidylyltransferase (EC 2.7.7.38). Genes: kdsB (A9E74_00425, A0A1E3GV25)
  3-deoxy-alpha-D-manno-oct-2-ulosonate + CTP = CMP-3-deoxy-beta-D-manno-octulosonate + diphosphate [RHEA:23448]

Pathway: CMP-3-deoxy-D-manno-octulosonate biosynthesis (nucleotide-sugar biosynthesis) in Methylophaga muralis.
